Gut microbiome atlas model msp_1000: Biosynthesis of vancomycin group antibiotics
Organism: unclassified Barnesiellaceae (metagenomic species pangenome msp_1000)
4 reactions.
The model file names no subsystems; reactions are grouped by the subsystem or pathway that their identifiers have in BiGG, VMH, KEGG or MetaCyc, so a group may be only a fragment of its pathway.

1. rxn04480
   H+ + Pyridoxamine phosphate + dTDP 1-ester with (6R)-5,6-dihydro-4-hydroxy-6-methyl-5-oxo-2H-pyran <=> Pyridoxal phosphate + dTDP-3-amino-2,3,6-trideoxy-D-threo-hexopyranos-4-ulose  (cytosol)

2. rxn04483
   Pyridoxamine phosphate + 3,5-Dihydroxyphenylglyoxylate <=> Pyridoxal phosphate + 3,5-Dihydroxy-phenylglycine  (cytosol)

3. rxn04482
   FMN + (S)-4-Hydroxymandelate => FMNH2 + 4-Hydroxybenzoylformate  (cytosol)

4. rxn04475, EC 2.6.1.103
   L-Tyrosine + 4-Hydroxybenzoylformate <=> p-hydroxyphenylpyruvate + L-4-Hydroxyphenylglycine  (cytosol)